Terpenoid backbone biosynthesis - Macrococcus equipercicus
KEGG pathway mequ00900
Organism: Macrococcus equipercicus (Prokaryotes > Bacteria > Bacilli > Macrococcus)
Projected from a reference pathway through KEGG orthologs, so not all of it need apply to this organism.
Only part of this genome's gene assignments is listed here.
Class: Metabolism > Metabolism of terpenoids and polyketides

C5 isoprenoid biosynthesis, non-mevalonate pathway (module M00096, complete in this genome)
1) D-Glyceraldehyde 3-phosphate + Pyruvate <=> 1-Deoxy-D-xylulose 5-phosphate. Pyruvate + D-Glyceraldehyde 3-phosphate <=> 1-Deoxy-D-xylulose 5-phosphate + CO2 (R05636, EC 2.2.1.7). Catalysed by 1-deoxy-D-xylulose-5-phosphate synthase: dxs (KFV11_06460).
2) 1-Deoxy-D-xylulose 5-phosphate => 2-C-Methyl-D-erythritol 4-phosphate. 2-C-Methyl-D-erythritol 4-phosphate + NADP+ <=> 1-Deoxy-D-xylulose 5-phosphate + NADPH + H+ (R05688, EC 1.1.1.267). Catalysed by 1-deoxy-D-xylulose-5-phosphate reductoisomerase: dxr (KFV11_04795).
3) 2-C-Methyl-D-erythritol 4-phosphate => 4-(Cytidine 5'-diphospho)-2-C-methyl-D-erythritol. 2-C-Methyl-D-erythritol 4-phosphate + CTP <=> 4-(Cytidine 5'-diphospho)-2-C-methyl-D-erythritol + Diphosphate (R05633, EC 2.7.7.60). Catalysed by 2-C-methyl-D-erythritol 4-phosphate cytidylyltransferase: ispD (KFV11_10845).
4) 4-(Cytidine 5'-diphospho)-2-C-methyl-D-erythritol => 2-Phospho-4-(cytidine 5'-diphospho)-2-C-methyl-D-erythritol. 4-(Cytidine 5'-diphospho)-2-C-methyl-D-erythritol + ATP <=> 2-Phospho-4-(cytidine 5'-diphospho)-2-C-methyl-D-erythritol + ADP (R05634, EC 2.7.1.148). Catalysed by 4-diphosphocytidyl-2-C-methyl-D-erythritol kinase: KFV11_11115.
5) 2-Phospho-4-(cytidine 5'-diphospho)-2-C-methyl-D-erythritol => 2-C-Methyl-D-erythritol 2,4-cyclodiphosphate. 2-Phospho-4-(cytidine 5'-diphospho)-2-C-methyl-D-erythritol <=> 2-C-Methyl-D-erythritol 2,4-cyclodiphosphate + CMP (R05637, EC 4.6.1.12). Catalysed by 2-C-methyl-D-erythritol 2,4-cyclodiphosphate synthase: KFV11_10840.
6) 2-C-Methyl-D-erythritol 2,4-cyclodiphosphate => 1-Hydroxy-2-methyl-2-butenyl 4-diphosphate. 2-C-Methyl-D-erythritol 2,4-cyclodiphosphate + 2 Reduced ferredoxin <=> 1-Hydroxy-2-methyl-2-butenyl 4-diphosphate + H2O + 2 Oxidized ferredoxin (R08689, EC 1.17.7.1). Catalysed by (E)-4-hydroxy-3-methylbut-2-enyl-diphosphate synthase: ispG (KFV11_06665). Alternatively: 1-Hydroxy-2-methyl-2-butenyl 4-diphosphate + H2O + Oxidized flavodoxin <=> 2-C-Methyl-D-erythritol 2,4-cyclodiphosphate + Reduced flavodoxin (R10859, EC 1.17.7.3). Catalysed by (E)-4-hydroxy-3-methylbut-2-enyl-diphosphate synthase: ispG.
7) 1-Hydroxy-2-methyl-2-butenyl 4-diphosphate => Isopentenyl diphosphate. 1-Hydroxy-2-methyl-2-butenyl 4-diphosphate + 2 Reduced ferredoxin + 2 H+ <=> Isopentenyl diphosphate + 2 Oxidized ferredoxin + H2O (R05884, EC 1.17.7.4). Catalysed by 4-hydroxy-3-methylbut-2-en-1-yl diphosphate reductase: KFV11_06700.
8) Isopentenyl diphosphate <=> Dimethylallyl diphosphate (R01123, EC 5.3.3.2). Catalysed by isopentenyl-diphosphate Delta-isomerase: fni (KFV11_00680).

C10-C20 isoprenoid biosynthesis, bacteria (module M00364, complete in this genome)
1) Dimethylallyl diphosphate + Isopentenyl diphosphate => Geranyl diphosphate. Dimethylallyl diphosphate + Isopentenyl diphosphate <=> Diphosphate + Geranyl diphosphate (R01658, EC 2.5.1.1). Catalysed by geranylgeranyl diphosphate synthase, type II: KFV11_06465.
2) Geranyl diphosphate + Isopentenyl diphosphate => trans,trans-Farnesyl diphosphate. Geranyl diphosphate + Isopentenyl diphosphate <=> Diphosphate + trans,trans-Farnesyl diphosphate (R02003, EC 2.5.1.10). Catalysed by geranylgeranyl diphosphate synthase, type II: KFV11_06465.
3) trans,trans-Farnesyl diphosphate + Isopentenyl diphosphate => Geranylgeranyl diphosphate. trans,trans-Farnesyl diphosphate + Isopentenyl diphosphate <=> Diphosphate + Geranylgeranyl diphosphate (R02061, EC 2.5.1.29). Catalysed by geranylgeranyl diphosphate synthase, type II: KFV11_06465.

Further reactions
- Acetyl-CoA <=> Acetoacetyl-CoA. 2 Acetyl-CoA <=> CoA + Acetoacetyl-CoA (R00238, EC 2.3.1.9). Catalysed by acetyl-CoA C-acetyltransferase: KFV11_00845, KFV11_10135.
- 1-Hydroxy-2-methyl-2-butenyl 4-diphosphate => Dimethylallyl diphosphate. Dimethylallyl diphosphate + 2 Oxidized ferredoxin + H2O <=> 1-Hydroxy-2-methyl-2-butenyl 4-diphosphate + 2 Reduced ferredoxin + 2 H+ (R08210, EC 1.17.7.4). Catalysed by 4-hydroxy-3-methylbut-2-en-1-yl diphosphate reductase: KFV11_06700.
- trans,trans-Farnesyl diphosphate => di-trans,poly-cis-Undecaprenyl diphosphate. trans,trans-Farnesyl diphosphate + 8 Isopentenyl diphosphate <=> di-trans,poly-cis-Undecaprenyl diphosphate + 8 Diphosphate (R06447, EC 2.5.1.31). Catalysed by undecaprenyl diphosphate synthase: KFV11_04785.
- trans,trans-Farnesyl diphosphate => all-trans-Hexaprenyl diphosphate. trans,trans-Farnesyl diphosphate + 3 Isopentenyl diphosphate <=> all-trans-Hexaprenyl diphosphate + 3 Diphosphate (R09245, EC 2.5.1.83). Catalysed by hexaprenyl diphosphate synthase large subunit: KFV11_06170.

Modules complete in this genome
- C10-C20 isoprenoid biosynthesis, bacteria (M00364)
- C5 isoprenoid biosynthesis, non-mevalonate pathway (M00096)
